Pathway: Polycomb repressive complex - Plasmodium brasilianum
KEGG pathway pbrs03083
Organism: Plasmodium brasilianum (Eukaryotes > Protists > Alveolates > Apicomplexans)
Projected from a reference pathway through KEGG orthologs, so not all of it need apply to this organism.
Class: Genetic Information Processing > Chromosome

Genes
  MKS88_003529 (92371616): S-phase kinase-associated protein 1 [K03094]
  MKS88_002644 (92370732): casein kinase II subunit beta [K03115]
  MKS88_004163 (92372250): casein kinase II subunit beta [K03115]
  MKS88_002039 (92370127): histone deacetylase 1/2 [K06067; EC 3.5.1.98]
  MKS88_004781 (92372868): ubiquitin-conjugating enzyme E2 D [K06689; EC 2.3.2.23]
  MKS88_000660 (92368750): histone-binding protein RBBP4 [K10752]
  MKS88_004275 (92372362): histone-binding protein RBBP4 [K10752]
  MKS88_004907 (92372994): histone-binding protein RBBP4 [K10752]
